A KEGG organism pathway
Organism: Francisella tularensis subsp. novicida U112 (Prokaryotes > Bacteria > other Gammaproteobacteria > Francisella)
Projected from a reference pathway through KEGG orthologs, so not all of it need apply to this organism.

Reaction sequence 1
(1) L-Aspartate => 4-Phospho-L-aspartate. ATP + L-Aspartate <=> ADP + 4-Phospho-L-aspartate (R00480, EC 2.7.2.4). Catalysed by aspartate kinase: lysC (FTN_1730); bifunctional aspartokinase / homoserine dehydrogenase 1: thrA (FTN_0525).
(2) 4-Phospho-L-aspartate => L-Aspartate 4-semialdehyde. L-Aspartate 4-semialdehyde + Orthophosphate + NADP+ <=> 4-Phospho-L-aspartate + NADPH + H+ (R02291, EC 1.2.1.11). Catalysed by aspartate-semialdehyde dehydrogenase: asd (FTN_0524).
(3) L-Aspartate 4-semialdehyde <=> L-Homoserine. L-Homoserine + NAD+ <=> L-Aspartate 4-semialdehyde + NADH + H+ (R01773, EC 1.1.1.3). Catalysed by bifunctional aspartokinase / homoserine dehydrogenase 1: thrA. Alternatively: L-Homoserine + NADP+ <=> L-Aspartate 4-semialdehyde + NADPH + H+ (R01775, EC 1.1.1.3). Catalysed by bifunctional aspartokinase / homoserine dehydrogenase 1: thrA.
(4) L-Homoserine => O-Phospho-L-homoserine. ATP + L-Homoserine <=> ADP + O-Phospho-L-homoserine (R01771, EC 2.7.1.39). Catalysed by homoserine kinase: thrB (FTN_0526).
(5) O-Phospho-L-homoserine => L-Threonine. O-Phospho-L-homoserine + H2O <=> L-Threonine + Orthophosphate (R01466, EC 4.2.3.1). Catalysed by threonine synthase: thrC (FTN_0527), FTN_1044.

Reaction sequence 2
(1) 3-Phospho-D-glycerate <=> 3-Phosphonooxypyruvate. 3-Phospho-D-glycerate + NAD+ <=> 3-Phosphonooxypyruvate + NADH + H+ (R01513, EC 1.1.1.95). Catalysed by D-3-phosphoglycerate dehydrogenase / 2-oxoglutarate reductase: serA (FTN_1249).
(2) 3-Phosphonooxypyruvate <=> O-Phospho-L-serine. O-Phospho-L-serine + 2-Oxoglutarate <=> 3-Phosphonooxypyruvate + L-Glutamate (R04173, EC 2.6.1.52). Catalysed by phosphoserine aminotransferase: serC (FTN_0955).
(3) O-Phospho-L-serine => L-Serine. O-Phospho-L-serine + H2O <=> L-Serine + Orthophosphate (R00582, EC 3.1.3.3). Catalysed by phosphoserine phosphatase: serB (FTN_0742).

Reaction sequence 3
(1) Glycine + Lipoylprotein <=> [Protein]-S8-aminomethyldihydrolipoyllysine + CO2 (R03425, EC 1.4.4.2). Catalysed by glycine cleavage system P protein (glycine dehydrogenase) subunit 1: gcvP1 (FTN_0507); glycine cleavage system P protein (glycine dehydrogenase) subunit 2: gcvP2 (FTN_0508).
(2) [Protein]-S8-aminomethyldihydrolipoyllysine + Tetrahydrofolate <=> Dihydrolipoylprotein + 5,10-Methylenetetrahydrofolate + Ammonia (R04125, EC 2.1.2.10). Catalysed by glycine cleavage system T protein (aminomethyltransferase): gcvT (FTN_0505).
(3) Dihydrolipoylprotein => Lipoylprotein. Dihydrolipoylprotein + NAD+ <=> Lipoylprotein + NADH + H+ (R03815, EC 1.8.1.4). Catalysed by dihydrolipoyl dehydrogenase: lpdA (FTN_1492).
(4) From the substrate of step 2: Glycine + Tetrahydrofolate => Ammonia + 5,10-Methylenetetrahydrofolate. Glycine + Tetrahydrofolate + NAD+ <=> 5,10-Methylenetetrahydrofolate + Ammonia + CO2 + NADH + H+ (R01221, EC 1.4.1.27). Catalysed by glycine cleavage system P protein (glycine dehydrogenase) subunit 1: gcvP1; glycine cleavage system P protein (glycine dehydrogenase) subunit 2: gcvP2; dihydrolipoyl dehydrogenase: lpdA; glycine cleavage system T protein (aminomethyltransferase): gcvT; glycine cleavage system H protein: gcvH (FTN_0506), gcvH1 (FTN_1194).

Further reactions
- Glycine <=> L-Serine. 5,10-Methylenetetrahydrofolate + Glycine + H2O <=> Tetrahydrofolate + L-Serine (R00945, EC 2.1.2.1). Catalysed by glycine hydroxymethyltransferase: glyA (FTN_1259).
- L-Serine => Pyruvate. L-Serine <=> Pyruvate + Ammonia (R00220, EC 4.3.1.17). Catalysed by L-serine dehydratase: sdaA (FTN_0750).
- Glycine <=> L-2-Amino-3-oxobutanoic acid. Acetyl-CoA + Glycine <=> CoA + L-2-Amino-3-oxobutanoic acid (R00371, EC 2.3.1.29). Catalysed by glycine C-acetyltransferase: kbl (FTN_0626).
- L-Threonine => L-2-Amino-3-oxobutanoic acid. L-Threonine + NAD+ <=> L-2-Amino-3-oxobutanoic acid + NADH + H+ (R01465, EC 1.1.1.103). Catalysed by threonine 3-dehydrogenase: tdh (FTN_0625).
- L-Serine => Phosphatidylserine. CDP-diacylglycerol + L-Serine <=> CMP + Phosphatidylserine (R01800, EC 2.7.8.8). Catalysed by CDP-diacylglycerol---serine O-phosphatidyltransferase: pssA (FTN_0350).
- L-Serine => L-Tryptophan. L-Serine + Indoleglycerol phosphate <=> L-Tryptophan + D-Glyceraldehyde 3-phosphate + H2O (R02722, EC 4.2.1.20). Catalysed by tryptophan synthase alpha chain: trpA (FTN_1740); tryptophan synthase beta chain: trpB (FTN_1739).
- D-Glycerate => 2-Phospho-D-glycerate. D-Glycerate + ATP <=> 2-Phospho-D-glycerate + ADP (R08572, EC 2.7.1.165). Catalysed by glycerate 2-kinase: glxK (FTN_0674).
- 2-Phospho-D-glycerate <=> 3-Phospho-D-glycerate (R01518, EC 5.4.2.12). Catalysed by 2,3-bisphosphoglycerate-independent phosphoglycerate mutase: gpmI (FTN_0648).

This pathway is Glycine, serine and threonine metabolism - Francisella tularensis subsp. novicida U112.
KEGG pathway ftn00260
Class: Metabolism > Amino acid metabolism

Serine is derived from 3-phospho-D-glycerate, an intermediate of glycolysis, and glycine is derived from serine. Threonine is an essential amino acid, which animals cannot synthesize. In bacteria and plants, threonine is derived from aspartate.

Modules complete in this genome
- Serine biosynthesis, glycerate-3P => serine (M00020)
- Threonine biosynthesis, aspartate => homoserine => threonine (M00018)
- Glycine cleavage system (M00621)
